Murein Recycling in Pseudoalteromonas translucida KMM 520
Subsystem of EMBL GEMs Pseudoalteromonas translucida KMM 520, a genome-scale metabolic model of Pseudoalteromonas translucida KMM 520. It holds 25 reactions and 16 genes.
The model file names no subsystems; reactions are grouped by the subsystem or pathway that their identifiers have in BiGG, VMH, KEGG or MetaCyc, so a group may be only a fragment of its pathway.

reaction | equation | compartment | EC | gene rule | PMID
ALAGLUE: L-alanyl-gamma-glutamate epimerase | L-alanine-D-glutamate <-> L-alanine-L-glutamate | cytosol | 5.1.1.20 | - | -
LALGP: L-alanyl-gamma-L-glutamate peptidase | L-alanine-L-glutamate + H2O -> L-Alanine + L-Glutamate | cytosol | 3.4.13.18 | - | -
MDDEP4pp: Murein D,D-endopeptidase (murein4px4px4p) (periplasm) | H2O + Three disacharide linked murein units (tetrapeptide crosslinked tetrapeptide (A2pm->D-ala) & tetrapeptide corsslinked tetrapeptide (A2pm->D-ala)) (middle of chain) -> Three disacharide linked murein units (tetrapeptide crosslinked tetrapeptide (A2pm->D-ala), one uncrosslinked tetrapaptide) (middle of chain) | periplasm | - | - | -
MLTGY4pp: Murein lytic transglycosylase (murein4px4p4p) (periplasm) | Three disacharide linked murein units (tetrapeptide crosslinked tetrapeptide (A2pm->D-ala), one uncrosslinked tetrapaptide) (middle of chain) -> N-Acetyl-D-glucosamine(anhydrous)N-Acetylmuramyl-tetrapeptide + Two disacharide linked murein units, tetrapeptide corsslinked tetrapeptide (A2pm->D-ala) (middle of chain) | periplasm | - | WP_058372232.1 or WP_058373726.1 or WP_058373989.1 or WP_058374881.1 or WP_058375104.1 | -
AGM4PApp: N-Acetyl-D-glucosamine(anhydrous)N-Acetylmuramyl-tetrapeptide amidase (periplasm) | N-Acetyl-D-glucosamine(anhydrous)N-Acetylmuramyl-tetrapeptide + H2O -> L-alanine-D-glutamate-meso-2,6-diaminoheptanedioate-D-alanine + N-Acetyl-D-glucosamine(anhydrous)N-Acetylmuramic acid | periplasm | - | WP_058372396.1 | -
AGMt2pp: GlcNAc-anhMurNAc transport in via proton symport (periplasm) | N-Acetyl-D-glucosamine(anhydrous)N-Acetylmuramic acid [periplasm] + H+ [periplasm] -> N-Acetyl-D-glucosamine(anhydrous)N-Acetylmuramic acid [cytosol] + H+ [cytosol] | several | - | WP_058373926.1 | -
AGMH: N-Acetyl-D-glucosamine(anhydrous)N-Acetylmuramyl beta -1,4-N-acetylglucosaminidase | N-Acetyl-D-glucosamine(anhydrous)N-Acetylmuramic acid + H2O -> N-Acetyl-D-glucosamine + 1,6-anhydrous-N-Acetylmuramate | cytosol | - | - | -
ACGAMK: N-acetylglucosamine kinase | N-Acetyl-D-glucosamine + ATP -> N-Acetyl-D-glucosamine 6-phosphate + ADP + H+ | cytosol | 2.7.1.59 | - | -
ANHMK: 1,6-anhydrous-N-Acetylmuramate kinase | 1,6-anhydrous-N-Acetylmuramate + ATP + H2O -> N-acetylmuramate 6-phosphate + ADP + H+ | cytosol | - | WP_058374716.1 | -
AGM4Pt2pp: GlcNAc-anhMurNAc tetrapeptide transport in via proton symport (periplasm) | N-Acetyl-D-glucosamine(anhydrous)N-Acetylmuramyl-tetrapeptide [periplasm] + H+ [periplasm] -> N-Acetyl-D-glucosamine(anhydrous)N-Acetylmuramyl-tetrapeptide [cytosol] + H+ [cytosol] | several | - | WP_058373926.1 | -
AGM4PA: N-Acetyl-D-glucosamine(anhydrous)N-Acetylmuramyl-tetrapeptide amidase | N-Acetyl-D-glucosamine(anhydrous)N-Acetylmuramyl-tetrapeptide + H2O -> L-alanine-D-glutamate-meso-2,6-diaminoheptanedioate-D-alanine + N-Acetyl-D-glucosamine(anhydrous)N-Acetylmuramic acid | cytosol | - | WP_058372471.1 | -
UM4PL: UDP-N-acetylmuramate:L-alanyl-gamma-D-glutamyl-meso-diaminopimelate-D-alanine ligase | L-alanine-D-glutamate-meso-2,6-diaminoheptanedioate-D-alanine + ATP + UDP-N-acetylmuramate -> ADP + H+ + Phosphate + UDP-N-acetylmuramoyl-L-alanyl-D-gamma-glutamyl-meso-2,6-diaminopimelate-D-alanine | cytosol | - | WP_058373962.1 | -
UM4PCP: UDP-N-acetylmuramoyl-L-alanyl-D-gamma-glutamyl-meso-2,6-diaminopimelate-D-alanine L,D-carboxypeptidase | H2O + UDP-N-acetylmuramoyl-L-alanyl-D-gamma-glutamyl-meso-2,6-diaminopimelate-D-alanine -> D-Alanine + UDP-N-acetylmuramoyl-L-alanyl-D-gamma-glutamyl-meso-2,6-diaminopimelate | cytosol | - | - | -
MDDEP1pp: Murein D,D-endopeptidase (murein4px4p) (periplasm) | H2O + Two disacharide linked murein units, tetrapeptide corsslinked tetrapeptide (A2pm->D-ala) (middle of chain) -> Two linked disacharide tetrapeptide murein units (uncrosslinked, middle of chain) | periplasm | - | - | -
MLTGY1pp: Murein lytic transglycosylase (murein4p4p) (periplasm) | Two linked disacharide tetrapeptide murein units (uncrosslinked, middle of chain) -> 2 N-Acetyl-D-glucosamine(anhydrous)N-Acetylmuramyl-tetrapeptide | periplasm | - | WP_058372232.1 or WP_058373726.1 or WP_058373989.1 or WP_058374881.1 or WP_058375104.1 | -
MLDEP1pp: Murein L,D-endopeptidase (murein3px3p) (periplasm) | H2O + Two disacharide linked murein units, tripeptide crosslinked tripeptide (A2pm->A2pm) (middle of chain) -> Two linked disacharide tripeptide murein units (uncrosslinked, middle of chain) | periplasm | - | WP_058372457.1 or WP_058372673.1 or WP_058373143.1 or WP_058373316.1 or WP_058373386.1 or WP_058373866.1 | -
MLTGY3pp: Murein lytic transglycosylase (murein3p3p) (periplasm) | Two linked disacharide tripeptide murein units (uncrosslinked, middle of chain) -> 2 N-Acetyl-D-glucosamine(anhydrous)N-Acetylmuramyl-tripeptide | periplasm | - | WP_058372232.1 or WP_058373726.1 or WP_058373989.1 or WP_058374881.1 or WP_058375104.1 | -
AGM3PApp: N-Acetyl-D-glucosamine(anhydrous)N-Acetylmuramyl-tripeptide amidase (periplasm) | N-Acetyl-D-glucosamine(anhydrous)N-Acetylmuramyl-tripeptide + H2O -> L-alanine-D-glutamate-meso-2,6-diaminoheptanedioate + N-Acetyl-D-glucosamine(anhydrous)N-Acetylmuramic acid | periplasm | - | WP_058372396.1 | -
AGM3Pt2pp: GlcNAc-anhMurNAc tripeptide transport in via proton symport (periplasm) | N-Acetyl-D-glucosamine(anhydrous)N-Acetylmuramyl-tripeptide [periplasm] + H+ [periplasm] -> N-Acetyl-D-glucosamine(anhydrous)N-Acetylmuramyl-tripeptide [cytosol] + H+ [cytosol] | several | - | WP_058373926.1 | -
AGM3PA: N-Acetyl-D-glucosamine(anhydrous)N-Acetylmuramyl-tripeptide amidase | N-Acetyl-D-glucosamine(anhydrous)N-Acetylmuramyl-tripeptide + H2O -> L-alanine-D-glutamate-meso-2,6-diaminoheptanedioate + N-Acetyl-D-glucosamine(anhydrous)N-Acetylmuramic acid | cytosol | - | WP_058372471.1 | -
UM3PL: UDP-N-acetylmuramate:L-alanyl-gamma-D-glutamyl-meso-diaminopimelate ligase | L-alanine-D-glutamate-meso-2,6-diaminoheptanedioate + ATP + UDP-N-acetylmuramate -> ADP + H+ + Phosphate + UDP-N-acetylmuramoyl-L-alanyl-D-gamma-glutamyl-meso-2,6-diaminopimelate | cytosol | - | WP_058373962.1 | -
AGM3PH: N-Acetyl-D-glucosamine(anhydrous)N-Acetylmuramyl-tripeptide beta -1,4-N-acetylglucosaminidase | N-Acetyl-D-glucosamine(anhydrous)N-Acetylmuramyl-tripeptide + H2O -> N-Acetyl-D-glucosamine + 1,6-anhydrous-N-Acetylmuramyl-tripeptide | cytosol | - | - | -
AM3PA: Anhydrous-N-Acetylmuramyl-tripeptide amidase | 1,6-anhydrous-N-Acetylmuramyl-tripeptide + H2O -> L-alanine-D-glutamate-meso-2,6-diaminoheptanedioate + 1,6-anhydrous-N-Acetylmuramate | cytosol | - | WP_058372471.1 | -
MLDEP2pp: Murein L,D-endopeptidase (murein5px3p) (periplasm) | H2O + Two disacharide linked murein units, pentapeptide corsslinked tripeptide (A2pm->A2pm) (middle of chain) -> Two linked disacharide pentapeptide and tripeptide murein units (uncrosslinked, middle of chain) | periplasm | - | WP_058372457.1 or WP_058372673.1 or WP_058373143.1 or WP_058373316.1 or WP_058373386.1 or WP_058373866.1 | -
MLTGY2pp: Murein lytic transglycosylase (murein4p3p) (periplasm) | Two linked disacharide tetrapeptide and tripeptide murein units (uncrosslinked, middle of chain) -> N-Acetyl-D-glucosamine(anhydrous)N-Acetylmuramyl-tripeptide + N-Acetyl-D-glucosamine(anhydrous)N-Acetylmuramyl-tetrapeptide | periplasm | - | WP_058372232.1 or WP_058373726.1 or WP_058373989.1 or WP_058374881.1 or WP_058375104.1 | -